# RNA processing > pre-mRNA splicing > U12-type-intron-specific minor spliceosome > U11/U12 small nuclear ribonucleoprotein particle (snRNP)

Organism: Aquilegia oxysepala
Source: MapMan bin assignment (PLAZA 5.0)

RNA processing > pre-mRNA splicing > U12-type-intron-specific minor spliceosome > U11/U12 small nuclear ribonucleoprotein particle (snRNP) > protein factor (U11/U12-20K) (2):
Aqoxy4G00797, Aqoxy2G02591

RNA processing > pre-mRNA splicing > U12-type-intron-specific minor spliceosome > U11/U12 small nuclear ribonucleoprotein particle (snRNP) > protein factor (U11/U12-25K) (1):
Aqoxy6G01904

RNA processing > pre-mRNA splicing > U12-type-intron-specific minor spliceosome > U11/U12 small nuclear ribonucleoprotein particle (snRNP) > RNA chaperone (U11/U12-31K) (4):
Aqoxy2G01466, Aqoxy7G02722, Aqoxy7G02723, Aqoxy7G02724

RNA processing > pre-mRNA splicing > U12-type-intron-specific minor spliceosome > U11/U12 small nuclear ribonucleoprotein particle (snRNP) > protein factor (U11/U12-65K) (4):
Aqoxy113s003 Aqoxy2G02389 Aqoxy6G02072 Aqoxy6G02574

Identifier: 16.2.4.2
Parent bin: RNA processing > pre-mRNA splicing > U12-type-intron-specific minor spliceosome
Child terms with annotated genes: RNA processing > pre-mRNA splicing > U12-type-intron-specific minor spliceosome > U11/U12 small nuclear ribonucleoprotein particle (snRNP) > protein factor (U11/U12-20K) (2); RNA processing > pre-mRNA splicing > U12-type-intron-specific minor spliceosome > U11/U12 small nuclear ribonucleoprotein particle (snRNP) > protein factor (U11/U12-25K) (1); RNA processing > pre-mRNA splicing > U12-type-intron-specific minor spliceosome > U11/U12 small nuclear ribonucleoprotein particle (snRNP) > RNA chaperone (U11/U12-31K) (4); RNA processing > pre-mRNA splicing > U12-type-intron-specific minor spliceosome > U11/U12 small nuclear ribonucleoprotein particle (snRNP) > protein factor (U11/U12-65K) (4)
